A KEGG organism pathway
Organism: Terasakiella halodenitrificans LRMN1-isolate (Prokaryotes > Bacteria > Alphaproteobacteria > Rhodospirillales)
Derived from the reference map by orthology, which does not show that the pathway is active here.
Only part of this genome's gene assignments is listed here.

Reactions
* L-Cystathionine => L-Homocysteine. L-Cystathionine + H2O <=> L-Homocysteine + Ammonia + Pyruvate (R01286, EC 4.4.1.13). Catalysed by cysteine-S-conjugate beta-lyase: metC (ACNI26_09965).
* L-Cysteine <=> Pyruvate. L-Cysteine + H2O <=> Hydrogen sulfide + Pyruvate + Ammonia (R00782, EC 4.4.1.13). Catalysed by cysteine-S-conjugate beta-lyase: metC.
* L-Cystine => Thiocysteine. L-Cystine + H2O <=> Pyruvate + Ammonia + Thiocysteine (R02408, EC 4.4.1.13). Catalysed by cysteine-S-conjugate beta-lyase: metC.

Name of this pathway: Cysteine and methionine metabolism - Terasakiella halodenitrificans LRMN1-isolate
KEGG pathway thaf00270
Class: Metabolism > Amino acid metabolism
